Organism: Asaia bogorensis NBRC 16594, genome GCF_001547995.1 (Alphaproteobacteria); 7 of 16 orthologous groups of one pathway present.

- RpoA, DNA-directed RNA polymerase, alpha subunit/40 kD subunit (COG0202): Asbog_RS03730 (WP_023978980.1, 339 aa)
- RpoB, DNA-directed RNA polymerase, beta subunit/140 kD subunit (COG0085): Asbog_RS03580 (WP_023979010.1, 1391 aa)
- RpoC, DNA-directed RNA polymerase, beta' subunit/160 kD subunit (COG0086): Asbog_RS03585 (WP_023979008.1, 1416 aa)
- RpoD, DNA-directed RNA polymerase, sigma subunit (sigma70/sigma32) (COG0568): Asbog_RS03015 (WP_062164043.1, 304 aa), Asbog_RS09955 (WP_062165025.1, 649 aa)
- RpoE, DNA-directed RNA polymerase specialized sigma subunit, sigma24 family (COG1595): Asbog_RS05110 (WP_062164309.1, 168 aa), Asbog_RS06980 (WP_025841758.1, 176 aa), Asbog_RS07085 (WP_023978043.1, 192 aa), Asbog_RS07090 (WP_031240265.1, 157 aa)
- RpoN, DNA-directed RNA polymerase specialized sigma subunit, sigma54 homolog (COG1508): Asbog_RS09210 (WP_062164913.1, 475 aa)
- RpoZ, DNA-directed RNA polymerase, subunit K/omega (COG1758): Asbog_RS09390 (WP_023978537.1, 132 aa)
Not found in this genome: RpoE (COG3343), RpoEps (COG5503), RpoF (COG1460), FliA (COG1191), RPB5 (COG2012), RPB7 (COG1095), RPB9 (COG1594), RPB11 (COG1761), RPC10 (COG1996)

Pathway or system: RNA polymerase.
